Organism: Oceanisphaera avium. Proteins placed by automatic annotation (unreviewed entries).

Sub-pathway: IMP from hypoxanthine
Step 1 of 1: hypoxanthine phosphoribosyltransferase (EC 2.4.2.8). Genes: CBP12_08920 (A0A1Y0CZM0)
  IMP + diphosphate = hypoxanthine + 5-phospho-alpha-D-ribose 1-diphosphate [RHEA:17973]
  GMP + diphosphate = guanine + 5-phospho-alpha-D-ribose 1-diphosphate [RHEA:25424]

Pathway: IMP biosynthesis via salvage pathway (purine metabolism) in Oceanisphaera avium.
